Glyoxylate cycle in Aspergillus cristatus

Class: Carbohydrate metabolism. Proteins placed by automatic annotation (unreviewed entries).

Sub-pathway: (S)-malate from isocitrate
Step 2 of 2: malate synthase (EC 2.3.3.9). Genes: SI65_03298 (A0A1E3BGY9)
  glyoxylate + acetyl-CoA + H2O = (S)-malate + CoA + H(+) [RHEA:18181]
